MapMan bin: Plant reproduction > seed maturation
Species: Oryza sativa Japonica Group
Database: MapMan bin assignment (MapMan store resource 541)
Identifier: 28.6
Parent bin: Plant reproduction
Child terms with annotated genes: Plant reproduction > seed maturation > transcription factor (ABI3) (1); Plant reproduction > seed maturation > transcription factor (LEC) (2)

Plant reproduction > seed maturation > transcription factor (ABI3) (1):
LOC4324314

Plant reproduction > seed maturation > transcription factor (LEC) (2):
- LOC4330586 (nuclear transcription factor Y subunit B-3)
- LOC4340772 (nuclear transcription factor Y subunit B-10-like)
